A KEGG organism pathway
Organism: Brugia malayi (filaria) (Eukaryotes > Animals > other Ecdysozoa > Nematodes)
Derived from the reference map by orthology, which does not show that the pathway is active here.
Only part of this genome's gene assignments is listed here.

Genes:
  Bma-abt-2 (BM_BM3319): ATP-binding cassette, subfamily A (ABC1), member 1 [K05641]
  Bm4059 (BM_BM4059): ABC transporter family protein [K05656]
  Bm4506 (BM_BM4506): ATP-binding cassette, subfamily B (MDR/TAP), member 10 [K05657]
  Bma-pgp-11 (BM_BM3524): ATP-binding cassette, subfamily B (MDR/TAP), member 1 [K05658; EC 7.6.2.2]
  Bma-abtm-1 (BM_BM7128): ATP-binding cassette, subfamily B (MDR/TAP), member 7 [K05662]
  Bm4528 (BM_BM4528): ATP-binding cassette, subfamily C (CFTR/MRP), member 1 [K05665; EC 7.6.2.3]
  Bma-mrp-5 (BM_BM3373): ATP-binding cassette, subfamily C (CFTR/MRP), member 5 [K05668]
  Bma-pmp-3 (BM_BM2945): ATP-binding cassette, subfamily D (ALD), member 4 [K05678; EC 7.6.2.8]

Name of this pathway: ABC transporters - Brugia malayi (filaria)
KEGG pathway bmy02010
Class: Environmental Information Processing > Membrane transport
